RNA biosynthesis > RNA polymerase II-dependent transcription > transcription elongation > ELONGATOR transcription elongation complex
Physcomitrium patens, MapMan bin assignment (MapMan store resource 542)

Identifier: 15.3.5.2
Parent bin: RNA biosynthesis > RNA polymerase II-dependent transcription > transcription elongation
Child terms with annotated genes: RNA biosynthesis > RNA polymerase II-dependent transcription > transcription elongation > ELONGATOR transcription elongation complex > component ELP1 (1); RNA biosynthesis > RNA polymerase II-dependent transcription > transcription elongation > ELONGATOR transcription elongation complex > component ELP2 (1); RNA biosynthesis > RNA polymerase II-dependent transcription > transcription elongation > ELONGATOR transcription elongation complex > component ELP3 (2); RNA biosynthesis > RNA polymerase II-dependent transcription > transcription elongation > ELONGATOR transcription elongation complex > component ELP4 (2); RNA biosynthesis > RNA polymerase II-dependent transcription > transcription elongation > ELONGATOR transcription elongation complex > component ELP5 (1); RNA biosynthesis > RNA polymerase II-dependent transcription > transcription elongation > ELONGATOR transcription elongation complex > component ELP6 (1); RNA biosynthesis > RNA polymerase II-dependent transcription > transcription elongation > ELONGATOR transcription elongation complex > associated regulatory component DRL1 (2)

RNA biosynthesis > RNA polymerase II-dependent transcription > transcription elongation > ELONGATOR transcription elongation complex > component ELP1 (1):
pp3c8_3890v3.1

RNA biosynthesis > RNA polymerase II-dependent transcription > transcription elongation > ELONGATOR transcription elongation complex > component ELP2 (1):
- pp3c16_8750v3.1

RNA biosynthesis > RNA polymerase II-dependent transcription > transcription elongation > ELONGATOR transcription elongation complex > component ELP3 (2):
- pp3c21_15940v3.1
- pp3c18_6090v3.1

RNA biosynthesis > RNA polymerase II-dependent transcription > transcription elongation > ELONGATOR transcription elongation complex > component ELP4 (2):
pp3c15_22810v3.1 pp3c9_23940v3.1

RNA biosynthesis > RNA polymerase II-dependent transcription > transcription elongation > ELONGATOR transcription elongation complex > component ELP5 (1):
pp3c5_13580v3.1

RNA biosynthesis > RNA polymerase II-dependent transcription > transcription elongation > ELONGATOR transcription elongation complex > component ELP6 (1):
- pp3c2_31740v3.1

RNA biosynthesis > RNA polymerase II-dependent transcription > transcription elongation > ELONGATOR transcription elongation complex > associated regulatory component DRL1 (2):
pp3c10_170v3.1 pp3c8_25320v3.1
